Target: Rfx1
Organism: Mus musculus (translated from human by orthology)
Identifier: P48377
Protein name: MHC class II regulatory factor RFX1

Regulation collected from pathway and interaction resources:
1. Abl1 (Tyrosine-protein kinase ABL1) acts on Rfx1 [HPRD, PhosphoPoint; PMID 9583676]
2. Gsk3b (Glycogen synthase kinase-3 beta) acts on Rfx1 [PhosphoSite, iPTMnet; PMID 26041775]
3. Ar (Androgen receptor) regulates transcription of Rfx1 [HTRIdb; PMID 20610535]
4. Phosphorylation at Ser113 by Gsk3b [PhosphoSite]
5. Phosphorylation at Thr125 by Gsk3b [PhosphoSite]
6. Binding partners, no direction known: Foxn2 [HINT, IntAct; PMID 25609649, 33961781]; Hdac1 [BioGRID, SPIKE; PMID 16464847, 17630394, 17145710]; Maged1 [HPRD, SPIKE; PMID 16169070, 16713569]; Nfic [HPRD, SPIKE; PMID 12624117]; Nfix [HPRD, SPIKE; PMID 12624117]; Smad1 [HPRD, SPIKE; PMID 15231748]; Smad4 [HPRD, SPIKE; PMID 15231748]; Smad9 [HPRD, SPIKE; PMID 15231748]; Tada3 [HPRD, SPIKE; PMID 16169070]